A KEGG organism pathway
Organism: Aequorivita marisscotiae (Prokaryotes > Bacteria > Bacteroidota > Aequorivita)
The steps and any description are KEGG's general ones. This genome's genes are matched to them by orthology.
Only part of this genome's gene assignments is listed here.

Reaction sequence 1 (genes listed for only part of it)
1. CO2 + D-Ribulose 1,5-bisphosphate => 3-Phospho-D-glycerate. Reaction R00024.
2. 3-Phospho-D-glycerate => 3-Phospho-D-glyceroyl phosphate. Reaction R01512.
3. 3-Phospho-D-glyceroyl phosphate => D-Glyceraldehyde 3-phosphate. D-Glyceraldehyde 3-phosphate + Orthophosphate + NAD+ <=> 3-Phospho-D-glyceroyl phosphate + NADH + H+ (R01061, EC 1.2.1.59). Catalysed by glyceraldehyde-3-phosphate dehydrogenase (NAD(P)+) (phosphorylating): QCQ61_14555. Alternatively: D-Glyceraldehyde 3-phosphate + Orthophosphate + NADP+ <=> 3-Phospho-D-glyceroyl phosphate + NADPH + H+ (R01063, EC 1.2.1.59). Catalysed by glyceraldehyde-3-phosphate dehydrogenase (NAD(P)+) (phosphorylating): QCQ61_14555.
4. D-Glyceraldehyde 3-phosphate <=> Glycerone phosphate (R01015, EC 5.3.1.1). Catalysed by triosephosphate isomerase (TIM): tpiA (QCQ61_08095).
5. D-Glyceraldehyde 3-phosphate + Glycerone phosphate => D-Fructose 1,6-bisphosphate. D-Fructose 1,6-bisphosphate <=> Glycerone phosphate + D-Glyceraldehyde 3-phosphate (R01068, EC 4.1.2.13). Catalysed by fructose-bisphosphate aldolase, class II: fbaA (QCQ61_07595).
6. D-Fructose 1,6-bisphosphate => D-Fructose 6-phosphate. D-Fructose 1,6-bisphosphate + H2O <=> D-Fructose 6-phosphate + Orthophosphate (R00762, EC 3.1.3.11). Catalysed by fructose-1,6-bisphosphatase I: fbp (QCQ61_05255).
7. D-Fructose 6-phosphate + D-Glyceraldehyde 3-phosphate => D-Erythrose 4-phosphate + D-Xylulose 5-phosphate. Reaction R01067.
8. D-Erythrose 4-phosphate + Glycerone phosphate => Sedoheptulose 1,7-bisphosphate. Sedoheptulose 1,7-bisphosphate <=> Glycerone phosphate + D-Erythrose 4-phosphate (R01829, EC 4.1.2.13). Catalysed by fructose-bisphosphate aldolase, class II: fbaA.
9. From the product of step 7: D-Erythrose 4-phosphate + D-Fructose 6-phosphate => Sedoheptulose 7-phosphate + D-Glyceraldehyde 3-phosphate. Sedoheptulose 7-phosphate + D-Glyceraldehyde 3-phosphate <=> D-Erythrose 4-phosphate + D-Fructose 6-phosphate (R08575, EC 2.2.1.2). Catalysed by transaldolase: fsa (QCQ61_15220).
10. From the product of step 8: Sedoheptulose 1,7-bisphosphate => Sedoheptulose 7-phosphate. Reaction R01845.
11. Sedoheptulose 7-phosphate + D-Glyceraldehyde 3-phosphate => D-Ribose 5-phosphate + D-Xylulose 5-phosphate. Reaction R01641.
12. D-Ribose 5-phosphate <=> D-Ribulose 5-phosphate (R01056, EC 5.3.1.6). Catalysed by ribose 5-phosphate isomerase B: rpiB (QCQ61_04605).
13. From the product of step 11: D-Xylulose 5-phosphate => D-Ribulose 5-phosphate. D-Ribulose 5-phosphate <=> D-Xylulose 5-phosphate (R01529, EC 5.1.3.1). Catalysed by ribulose-phosphate 3-epimerase: rpe (QCQ61_07170).
14. D-Ribulose 5-phosphate => D-Ribulose 1,5-bisphosphate. Reaction R01523.

Further reactions
Oxaloacetate => (S)-Malate. (S)-Malate + NAD+ <=> Oxaloacetate + NADH + H+ (R00342, EC 1.1.1.37). Catalysed by malate dehydrogenase: mdh (QCQ61_06925).
Oxaloacetate => Phosphoenolpyruvate. ATP + Oxaloacetate <=> ADP + Phosphoenolpyruvate + CO2 (R00341, EC 4.1.1.49). Catalysed by phosphoenolpyruvate carboxykinase (ATP): pckA (QCQ61_03345).

Name of this pathway: Carbon fixation in photosynthetic organisms - Aequorivita marisscotiae
KEGG pathway aequ00710
Class: Metabolism > Energy metabolism
